Organism: Pseudoroseicyclus aestuarii. Proteins placed by automatic annotation (unreviewed entries).

Other members. Genes: DFP88_101829 (A0A318SXQ7)

Pathway: osmoregulated periplasmic glucan (OPG) biosynthesis (glycan metabolism) in Pseudoroseicyclus aestuarii.
